A KEGG organism pathway
Organism: Klebsiella ornithinolytica S12 (Prokaryotes > Bacteria > Enterobacteria > Klebsiella)
Derived from the reference map by orthology, which does not show that the pathway is active here.

[Reaction sequence 1]
1. D-Glyceraldehyde 3-phosphate + Pyruvate <=> 1-Deoxy-D-xylulose 5-phosphate. Pyruvate + D-Glyceraldehyde 3-phosphate <=> 1-Deoxy-D-xylulose 5-phosphate + CO2 (R05636, EC 2.2.1.7). Catalysed by 1-deoxy-D-xylulose-5-phosphate synthase: TE10_07620.
2. 1-Deoxy-D-xylulose 5-phosphate => 2-C-Methyl-D-erythritol 4-phosphate. 2-C-Methyl-D-erythritol 4-phosphate + NADP+ <=> 1-Deoxy-D-xylulose 5-phosphate + NADPH + H+ (R05688, EC 1.1.1.267). Catalysed by 1-deoxy-D-xylulose-5-phosphate reductoisomerase: TE10_06675.
3. 2-C-Methyl-D-erythritol 4-phosphate => 4-(Cytidine 5'-diphospho)-2-C-methyl-D-erythritol. 2-C-Methyl-D-erythritol 4-phosphate + CTP <=> 4-(Cytidine 5'-diphospho)-2-C-methyl-D-erythritol + Diphosphate (R05633, EC 2.7.7.60). Catalysed by 2-C-methyl-D-erythritol 4-phosphate cytidylyltransferase: TE10_22410.
4. 4-(Cytidine 5'-diphospho)-2-C-methyl-D-erythritol => 2-Phospho-4-(cytidine 5'-diphospho)-2-C-methyl-D-erythritol. 4-(Cytidine 5'-diphospho)-2-C-methyl-D-erythritol + ATP <=> 2-Phospho-4-(cytidine 5'-diphospho)-2-C-methyl-D-erythritol + ADP (R05634, EC 2.7.1.148). Catalysed by 4-diphosphocytidyl-2-C-methyl-D-erythritol kinase: TE10_17665.
5. 2-Phospho-4-(cytidine 5'-diphospho)-2-C-methyl-D-erythritol => 2-C-Methyl-D-erythritol 2,4-cyclodiphosphate. 2-Phospho-4-(cytidine 5'-diphospho)-2-C-methyl-D-erythritol <=> 2-C-Methyl-D-erythritol 2,4-cyclodiphosphate + CMP (R05637, EC 4.6.1.12). Catalysed by 2-C-methyl-D-erythritol 2,4-cyclodiphosphate synthase: ispF (TE10_22405).
6. 2-C-Methyl-D-erythritol 2,4-cyclodiphosphate => 1-Hydroxy-2-methyl-2-butenyl 4-diphosphate. 2-C-Methyl-D-erythritol 2,4-cyclodiphosphate + 2 Reduced ferredoxin <=> 1-Hydroxy-2-methyl-2-butenyl 4-diphosphate + H2O + 2 Oxidized ferredoxin (R08689, EC 1.17.7.1). Catalysed by (E)-4-hydroxy-3-methylbut-2-enyl-diphosphate synthase: TE10_21085. Alternatively: 1-Hydroxy-2-methyl-2-butenyl 4-diphosphate + H2O + Oxidized flavodoxin <=> 2-C-Methyl-D-erythritol 2,4-cyclodiphosphate + Reduced flavodoxin (R10859, EC 1.17.7.3). Catalysed by (E)-4-hydroxy-3-methylbut-2-enyl-diphosphate synthase: TE10_21085.
7. 1-Hydroxy-2-methyl-2-butenyl 4-diphosphate => Isopentenyl diphosphate. 1-Hydroxy-2-methyl-2-butenyl 4-diphosphate + 2 Reduced ferredoxin + 2 H+ <=> Isopentenyl diphosphate + 2 Oxidized ferredoxin + H2O (R05884, EC 1.17.7.4). Catalysed by 4-hydroxy-3-methylbut-2-en-1-yl diphosphate reductase: ispH (TE10_05885).
8. Isopentenyl diphosphate <=> Dimethylallyl diphosphate (R01123, EC 5.3.3.2). Catalysed by isopentenyl-diphosphate Delta-isomerase: TE10_23500.

[Reaction sequence 2 (genes listed for only part of it)]
1. Dimethylallyl diphosphate + Isopentenyl diphosphate => Geranyl diphosphate. Dimethylallyl diphosphate + Isopentenyl diphosphate <=> Diphosphate + Geranyl diphosphate (R01658, EC 2.5.1.1). Catalysed by farnesyl diphosphate synthase: TE10_07625.
2. Geranyl diphosphate + Isopentenyl diphosphate => trans,trans-Farnesyl diphosphate. Geranyl diphosphate + Isopentenyl diphosphate <=> Diphosphate + trans,trans-Farnesyl diphosphate (R02003, EC 2.5.1.10). Catalysed by farnesyl diphosphate synthase: TE10_07625.
3. trans,trans-Farnesyl diphosphate + Isopentenyl diphosphate => Geranylgeranyl diphosphate. Reaction R02061. No gene is listed for this step.

[Further reactions]
- Acetyl-CoA <=> Acetoacetyl-CoA. 2 Acetyl-CoA <=> CoA + Acetoacetyl-CoA (R00238, EC 2.3.1.9). Catalysed by acetyl-CoA C-acetyltransferase: TE10_16900, TE10_23040.
- trans-Anhydromevalonate 5-phosphate => Isopentenyl phosphate. trans-Anhydromevalonate 5-phosphate <=> Isopentenyl phosphate + CO2 (R12895, EC 4.1.1.126). Catalysed by flavin prenyltransferase: TE10_20420.
- 1-Hydroxy-2-methyl-2-butenyl 4-diphosphate => Dimethylallyl diphosphate. Dimethylallyl diphosphate + 2 Oxidized ferredoxin + H2O <=> 1-Hydroxy-2-methyl-2-butenyl 4-diphosphate + 2 Reduced ferredoxin + 2 H+ (R08210, EC 1.17.7.4). Catalysed by 4-hydroxy-3-methylbut-2-en-1-yl diphosphate reductase: ispH.
- trans,trans-Farnesyl diphosphate => di-trans,poly-cis-Undecaprenyl diphosphate. trans,trans-Farnesyl diphosphate + 8 Isopentenyl diphosphate <=> di-trans,poly-cis-Undecaprenyl diphosphate + 8 Diphosphate (R06447, EC 2.5.1.31). Catalysed by undecaprenyl diphosphate synthase: TE10_06680.
- trans,trans-Farnesyl diphosphate => all-trans-Octaprenyl diphosphate. trans,trans-Farnesyl diphosphate + 5 Isopentenyl diphosphate <=> all-trans-Octaprenyl diphosphate + 5 Diphosphate (R09248, EC 2.5.1.90). Catalysed by octaprenyl-diphosphate synthase: TE10_24945.

[Compounds on the reference map, across all species]
Pyruvate; Acetyl-CoA; D-Glyceraldehyde 3-phosphate; Isopentenyl diphosphate; Dimethylallyl diphosphate; Acetoacetyl-CoA; Geranyl diphosphate; Geranylgeranyl diphosphate; (S)-3-Hydroxy-3-methylglutaryl-CoA; (R)-Mevalonate; trans,trans-Farnesyl diphosphate; (R)-5-Phosphomevalonate; (2E,6E)-Farnesol; (R)-5-Diphosphomevalonate; all-trans-Hexaprenyl diphosphate; cis-1,4-Polyisoprene; 2-trans,6-trans-Farnesal; all-trans-Nonaprenyl diphosphate; all-trans-Octaprenyl diphosphate; all-trans-Heptaprenyl diphosphate; Protein C-terminal S-farnesyl-L-cysteine; di-trans,poly-cis-Undecaprenyl diphosphate; Protein C-terminal S-farnesyl-L-cysteine methyl ester; Phytyl diphosphate; ditrans,polycis-Polyprenyl diphosphate; Polyprenol; 2-C-Methyl-D-erythritol 4-phosphate; 4-(Cytidine 5'-diphospho)-2-C-methyl-D-erythritol; 2-Phospho-4-(cytidine 5'-diphospho)-2-C-methyl-D-erythritol; 1-Deoxy-D-xylulose 5-phosphate; 2-C-Methyl-D-erythritol 2,4-cyclodiphosphate; 1-Hydroxy-2-methyl-2-butenyl 4-diphosphate; Isoprene; 2-cis,6-trans-Farnesyl diphosphate; all-trans-Decaprenyl diphosphate; trans,octacis-Decaprenyl diphosphate; Farnesylcysteine; 2-cis,6-cis-Farnesyl diphosphate; tritrans,heptacis-Undecaprenyl diphosphate; trans,polycis-Polyprenyl diphosphate; S-Farnesyl protein; trans,trans-Farnesyl phosphate; Isopentenyl phosphate; (R)-Mevalonate 3-phosphate; (R)-Mevalonate 3,5-bisphosphate; trans-Anhydromevalonate 5-phosphate

Name of this pathway: Terpenoid backbone biosynthesis - Klebsiella ornithinolytica S12
KEGG pathway ron00900
Class: Metabolism > Metabolism of terpenoids and polyketides

Terpenoids, also known as isoprenoids, are a large class of natural products consisting of isoprene (C5) units. There are two biosynthetic pathways, the mevalonate pathway and the non-mevalonate pathway or the MEP/DOXP pathway, for the terpenoid building blocks: isopentenyl diphosphate (IPP) and dimethylallyl diphosphate (DMAPP). The action of prenyltransferases then generates higher-order building blocks: geranyl diphosphate (GPP), farsenyl diphosphate (FPP), and geranylgeranyl diphosphate (GGPP), which are the precursors of monoterpenoids (C10), sesquiterpenoids (C15), and diterpenoids (C20), respectively. Condensation of these building blocks gives rise to the precursors of sterols (C30) and carotenoids (C40). The MEP/DOXP pathway is absent in higher animals and fungi, but in green plants the MEP/DOXP and mevalonate pathways co-exist in separate cellular compartments. The MEP/DOXP pathway, operating in the plastids, is responsible for the formation of essential oil monoterpenes and linalyl acetate, some sesquiterpenes, diterpenes, and carotenoids and phytol. The mevalonate pathway, operating in the cytosol, gives rise to triterpenes, sterols, and most sesquiterpenes.

[Modules complete in this genome]
- C10-C20 isoprenoid biosynthesis, bacteria (M00364)
- C5 isoprenoid biosynthesis, non-mevalonate pathway (M00096)

[Related pathways]
- Glycolysis / Gluconeogenesis; Ubiquinone and other terpenoid-quinone biosynthesis; Cysteine and methionine metabolism
